Pyrimidine synthesis in Streptococcus oralis subsp tigurinus 1366
Subsystem of AGORA2 Streptococcus oralis subsp tigurinus 1366, a genome-scale metabolic model of Streptococcus oralis subsp tigurinus 1366, version 2.01. It holds 23 reactions and 17 genes.

1. Carbamoyl-Phosphate Synthase (Glutamine-Hydrolysing), EC 6.3.5.5
   2 ATP + L-glutamine + Water + Bicarbonate => 2 ADP + Carbamoyl phosphate + L-glutamate + 2 proton + hydrogenphosphate  (cytosol)
   Genes: H353_RS15045 and H353_RS15040

2. aspartate carbamoyltransferase, EC 2.1.3.2
   L-aspartate + Carbamoyl phosphate => N-Carbamoyl-L-aspartate + proton + hydrogenphosphate  (cytosol)
   Genes: H353_RS15035

3. Dihydroorotase, EC 3.5.2.3
   (S)-dihydroorotate + Water <=> N-Carbamoyl-L-aspartate + proton  (cytosol)
   Genes: H353_RS16445

4. CTP Synthase (Glutamine), EC 6.3.4.2
   ATP + L-glutamine + Water + UTP => ADP + CTP + L-glutamate + 2 proton + hydrogenphosphate  (cytosol)
   Genes: H353_RS18620

5. dihydoorotic acid dehydrogenase (quinone8), EC 1.3.5.2
   (S)-dihydroorotate + Ubiquinone-8 => Orotate + Ubiquinol-8  (cytosol)
   Genes: H353_RS15280 and (H353_RS17315 or H353_RS15285)

6. Orotidine-5-phosphate pyrophosphate phosphoribosyltransferase, EC 2.4.2.10
   Orotate + 5-Phospho-alpha-D-ribose 1-diphosphate => Orotidine 5-phosphate + Diphosphate  (cytosol)
   Genes: H353_RS10715

7. Orotidine-5-Phosphate Decarboxylase, EC 4.1.1.23
   proton + Orotidine 5-phosphate => Carbon dioxide + UMP  (cytosol)
   Genes: H353_RS10720

8. dihydroorotic acid (menaquinone-8), EC 1.3.5.2
   (S)-dihydroorotate + Menaquinone 8 => Menaquinol 8 + Orotate  (cytosol)
   Genes: H353_RS15280 and (H353_RS17315 or H353_RS15285)

9. Uridine Kinase (ATP:Uridine), EC 2.7.1.213, 2.7.1.48
   ATP + Uridine => ADP + proton + UMP  (cytosol)
   Genes: H353_RS16945

10. cytidine kinase (dCTP:Cytidine), EC 2.7.1.48
   Cytidine + dCTP => CMP + dCDP + proton  (cytosol)
   Genes: H353_RS16945

11. cytidine kinase (dUTP:Cytidine), EC 2.7.1.48
   Cytidine + dUTP => CMP + dUDP + proton  (cytosol)
   Genes: H353_RS16945

12. cytidine kinase (dATP:Cytidine), EC 2.7.1.48
   Cytidine + dATP => CMP + dADP + proton  (cytosol)
   Genes: H353_RS16945

13. cytidine kinase (dGTP:Cytidine), EC 2.7.1.48
   Cytidine + dGTP => CMP + dGDP + proton  (cytosol)
   Genes: H353_RS16945

14. cytidine kinase (dTTP:Cytidine), EC 2.7.1.48
   Cytidine + dTTP => CMP + dTDP + proton  (cytosol)
   Genes: H353_RS16945

15. uridine kinase (GTP:Uridine), EC 2.7.1.48
   GTP + Uridine => GDP + proton + UMP  (cytosol)
   Genes: H353_RS16945

16. uridine kinase (ITP:Uridine), EC 2.7.1.48
   ITP(3-) + Uridine => proton + IDP(3-) + UMP  (cytosol)
   Genes: H353_RS16945

17. uridine kinase (UTP:Uridine), EC 2.7.1.48
   Uridine + UTP => proton + UDP + UMP  (cytosol)
   Genes: H353_RS16945

18. uridine kinase (dCTP:Uridine), EC 2.7.1.48
   dCTP + Uridine => dCDP + proton + UMP  (cytosol)
   Genes: H353_RS16945

19. uridine kinase (dUTP:Uridine), EC 2.7.1.48
   dUTP + Uridine => dUDP + proton + UMP  (cytosol)
   Genes: H353_RS16945

20. uridine kinase (dATP:Uridine), EC 2.7.1.48
   dATP + Uridine => dADP + proton + UMP  (cytosol)
   Genes: H353_RS16945

21. uridine kinase (dGTP:Uridine), EC 2.7.1.48
   dGTP + Uridine => dGDP + proton + UMP  (cytosol)
   Genes: H353_RS16945

22. uridine kinase (dTTP:Uridine), EC 2.7.1.48
   dTTP + Uridine => dTDP + proton + UMP  (cytosol)
   Genes: H353_RS16945

23. yUMP synthetase, EC 4.2.1.70
   alpha-D-Ribose 5-phosphate + uracil <=> Water + Pseudouridine 5-phosphate  (cytosol)
   Genes: (H353_RS16950 and H353_RS10910) or unknown genes and (H353_RS10760 or H353_RS17895) and H353_RS15155 and H353_RS17440 and unknown gene)